Organism: Ostreococcus lucimarinus

Inferred computationally, by protein orthology, from the curated rice pathway; names of forms and residue numbers follow that pathway's proteins.

Steps:

Step 1: chlorophyll a+diphosphate->chlorophyllide a+phytyl-PP
chlorophyll a + PPi => chlorophyllide a + phytyl-PP
Takes place in: plastid stroma
Where:
  phytyl-PP = (E)-3,7,11,15-tetramethylhexadec-2-en-1-yl diphosphate

Pathway: Chlorophyll cycle
Plant Reactome R-OLU-1119320; GO: chlorophyll cycle (GO:0033354)

Part of: Cofactor biosyntheses